Organism: Homo sapiens
Evidence: text mining, prediction, high-throughput screens or automatic expansion of pathway diagrams; not curated as such by hand

Text-mined or predicted regulation:
1. MAP3K11 (Mitogen-activated protein kinase kinase kinase 11) acts on [this gene product] [REACH, Sparser; PMID 22700880, 25182764, 33407478]
2. EGF (Pro-epidermal growth factor) acts on [this gene product] [REACH, Sparser; PMID 18713649, 27941878]
3. IGF1 (Insulin-like growth factor 1) acts on [this gene product] [REACH; PMID 20230795, 20395438]
4. WNT5A (Protein Wnt-5a) acts on [this gene product] [REACH; PMID 23844260, 23890137]
5. ABI3BP (Target of Nesh-SH3) acts on [this gene product] [Sparser; PMID 23666637]
6. ANXA1 (Annexin A1) acts on [this gene product] [REACH; PMID 14970194]
7. ARRB2 (Beta-arrestin-2) acts on [this gene product] [REACH; PMID 22638989]
8. BCL2L11 (Bcl-2-like protein 11) acts on [this gene product] [Sparser; PMID 23524339]
9. BTK (Tyrosine-protein kinase BTK) acts on [this gene product] [NetworKIN; PMID 17570479]
10. CCL2 (C-C motif chemokine 2) acts on [this gene product] [Sparser; PMID 22617682]
11. CCND1 (G1/S-specific cyclin-D1) acts on [this gene product] [REACH, Sparser; PMID 27181366]
12. CNKSR3 (Connector enhancer of kinase suppressor of ras 3) acts on [this gene product] [REACH; PMID 33823745]
13. CSF1 (Macrophage colony-stimulating factor 1) acts on [this gene product] [REACH, Sparser; PMID 20519440]
14. CXCL8 (Interleukin-8) acts on [this gene product] [REACH; PMID 21750545]
15. FASN (Fatty acid synthase) acts on [this gene product] [REACH; PMID 22266115]
16. FDFT1 (Squalene synthase) acts on [this gene product] [REACH, Sparser; PMID 33737879]
17. GAST (Gastrin) acts on [this gene product] [REACH, Sparser; PMID 29717112]
18. ICAM1 (Intercellular adhesion molecule 1) acts on [this gene product] [REACH, Sparser; PMID 28373581]
19. JUN (Transcription factor Jun) acts on [this gene product] [Sparser; PMID 14970194]
20. LGALS3 (Galectin-3) acts on [this gene product] [Sparser; PMID 24809457]
21. MBTPS1 (Membrane-bound transcription factor site-1 protease) acts on [this gene product] [Sparser; PMID 30360778]
22. MELK (Maternal embryonic leucine zipper kinase) acts on [this gene product] [REACH; PMID 24885567]
23. MPO (Myeloperoxidase) acts on [this gene product] [REACH, Sparser; PMID 23059132]
24. MYO1C (Unconventional myosin-Ic) acts on [this gene product] [REACH; PMID 18426911]
25. NGF (Beta-nerve growth factor) acts on [this gene product] [Sparser; PMID 14970194]
26. PLD2 (Phospholipase D2) acts on [this gene product] [REACH; PMID 32843133]
27. PLK1 (Serine/threonine-protein kinase PLK1) acts on [this gene product] [REACH; PMID 31101859]
28. PRKCE (Protein kinase C epsilon type) acts on [this gene product] [REACH; PMID 28214467]
29. RARA (Retinoic acid receptor alpha) acts on [this gene product] [REACH; PMID 27130522]
30. RARB (Retinoic acid receptor beta) acts on [this gene product] [REACH; PMID 27130522]
31. RHOBTB2 (Rho-related BTB domain-containing protein 2) acts on [this gene product] [REACH; PMID 28214467]
32. RHOU (Rho-related GTP-binding protein RhoU) acts on [this gene product] [REACH, Sparser; PMID 26598620]
33. RICTOR (Rapamycin-insensitive companion of mTOR) acts on [this gene product] [REACH; PMID 18426911]
34. RNGTT (mRNA-capping enzyme) acts on [this gene product] [REACH; PMID 18713649]
35. SLK (STE20-like serine/threonine-protein kinase) acts on [this gene product] [REACH, Sparser; PMID 23128389]
36. SUMO1 (Small ubiquitin-related modifier 1) acts on [this gene product] [Sparser; PMID 29438996]
37. TGFB1 (Transforming growth factor beta-1 proprotein) acts on [this gene product] [REACH; PMID 25337707]
38. TNC (Tenascin) acts on [this gene product] [REACH; PMID 29088796]
39. ZDHHC2 (Palmitoyltransferase ZDHHC2) acts on [this gene product] [REACH; PMID 24956278]
40. Signalling regulators without a cited paper, each acts on [this gene product]: TEC [Li2012]; TGM2 [REACH]
41. NRG1 (Pro-neuregulin-1, membrane-bound isoform) induces transcription of [this gene product] [ExTRI; PMID 10383144]
42. PAX7 (Paired box protein Pax-7) induces transcription of [this gene product] [ExTRI; PMID 18833193]
43. Transcription factors without a cited paper, each regulates transcription of [this gene product]: ARID3A, ATF7, CEBPD, CUX1, E2F7, ELF1, ESRRA, GFI1B, HMBOX1, IRF3, JUN, JUND, KDM5B, KLF13, KLF6, MAF, MAFF, MAZ, MBD3, MXI1, MYNN, MYOD1, NFE2L2, NR2F1, NR2F2, PGR, PRDM1, PROX1, RFX5, RUNX1, SMAD1, SNAI2, SP1, STAT3, TBP, TCF3, TEAD4, TFAP4, ZBTB7A, ZEB2, ZHX1, ZNF217, ZNF318 [ReMap, DoRothEA confidence D]; CEBPA, E2F1, EGR1, FOS, FOXA1, GATA3, MITF, PRDM14, SOX2, STAT1, TFAP2C [PAZAR, DoRothEA confidence D]; CTCF [HOCOMOCO, PAZAR, ReMap, DoRothEA confidence B]; CTCFL, SMAD4 [HOCOMOCO, ReMap, DoRothEA confidence C]; ETS1, HNF4A, ZNF263 [PAZAR, ReMap, DoRothEA confidence B]; GATA2 [ENCODE-proximal, PAZAR, DoRothEA confidence D]; RAD21 [ENCODE-proximal]; SMAD3 [ARACNe-GTEx, ReMap, DoRothEA confidence C]; ZEB1 [ARACNe-GTEx, JASPAR, ReMap, DoRothEA confidence B]
44. Phosphorylation at Tyr31 by HGF [REACH, Sparser; PMID 23524339, 26697169, 28475121]; FYN [REACH; PMID 26881253]; PTK2B [Sparser; PMID 30571746]; GAST [REACH, Sparser; PMID 29717112]; VEGFA [REACH; PMID 25405379]; EGF [REACH, Sparser; PMID 18713649]; HCK [Sparser; PMID 16809022]; MBTPS1 [Sparser; PMID 30360778]; RNGTT [REACH; PMID 18713649]; BCAR1 [REACH; PMID 30462668]; LGALS3 [Sparser; PMID 24809457]
45. Phosphorylation at Ser83 by HGF [Sparser; PMID 15494312]; RHOBTB2 [REACH; PMID 28214467]; ARRB2 [REACH; PMID 22638989]; CCND1 [REACH, Sparser; PMID 27181366]
46. Phosphorylation at Ser85 by ANXA1 [REACH; PMID 14970194]; NGF [Sparser; PMID 14970194]
47. Phosphorylation at Tyr118 by PTK2B [REACH, Sparser; PMID 20116462, 22581436, 29438996, 30571746]; MAP3K11 [REACH, Sparser; PMID 22700880, 33407478]; VEGFA [REACH; PMID 25405379, 33737879]; EGF [REACH, Sparser; PMID 18713649, 27941878]; WNT5A [REACH; PMID 23844260]; HGF [REACH; PMID 26697169]; IGF1 [REACH; PMID 20230795]; ICAM1 [REACH, Sparser; PMID 28373581]; CSF1 [REACH, Sparser; PMID 20519440]; GIT2 [REACH; PMID 27669437]; FN1 [REACH; PMID 20210243]; MYO1C [REACH; PMID 18426911]; RICTOR [REACH; PMID 18426911]; ZDHHC2 [REACH; PMID 24956278]; FASN [REACH; PMID 22266115]; GAST [REACH, Sparser; PMID 29717112]; MELK [REACH; PMID 24885567]; TGFB1 [REACH; PMID 25337707]; RARA [REACH; PMID 27130522]; RARB [REACH; PMID 27130522]; CXCL8 [REACH; PMID 21750545]; FDFT1 [REACH, Sparser; PMID 33737879]; PLD2 [REACH; PMID 32843133]; CNKSR3 [REACH; PMID 33823745]; MPO [REACH, Sparser; PMID 23059132]; ABI3BP [Sparser; PMID 23666637]; HCK [Sparser; PMID 16809022]; SUMO1 [Sparser; PMID 29438996]; MBTPS1 [Sparser; PMID 30360778]; CCL2 [Sparser; PMID 22617682]
48. Phosphorylation at Ser126 by HGF [REACH; PMID 23549785]; IGF1 [REACH; PMID 20395438]
49. Phosphorylation at Ser178 by MAP3K11 [REACH, Sparser; PMID 22700880, 25182764, 33407478]; HGF [REACH, Sparser; PMID 23524339, 28475121]; PTK2 [REACH, Sparser; PMID 28214467]; MET [REACH; PMID 28214467]; PRKCE [REACH; PMID 28214467]; WNT5A [REACH; PMID 23890137]; IGF1 [REACH; PMID 20395438]; TNC [REACH; PMID 29088796]; JUN [Sparser; PMID 14970194]; BCL2L11 [Sparser; PMID 23524339]; TGM2 [REACH]
50. Phosphorylation at Tyr181 by SRC [KEA, REACH; PMID 17570479, 28214467]; PTK2 [NCI-PID; PMID 7963537]; BTK [KEA; PMID 17570479]; PTK6 [PhosphoNetworks]; TEC [Li2012]
51. Phosphorylation at Ser250 by SLK [REACH, Sparser; PMID 23128389]
52. Phosphorylation at Ser272 by PLK1 [REACH; PMID 31101859]; RHOU [REACH, Sparser; PMID 26598620]
53. Phosphorylation at Ser274 by PAK1 [REACH, Sparser; PMID 25472536, 27542844, 28214467, 31391572]; [this gene product] [REACH; PMID 27038336]

Target: PXN
Identifier: P49023
Protein name: Paxillin